Peptidoglycan biosynthesis I

Organism: Brassica napus
Source: Plant Reactome R-BNA-1119436

Inferred computationally, by protein orthology, from the curated rice pathway; names of forms and residue numbers follow that pathway's proteins.

Part of: Carbohydrate metabolism

Steps, following the curated links (steps without a link are placed after those that make their inputs):

(1) UDP-N-acetylmuramoylalanine--D-glutamate ligase
Inputs: UDP-N-acetylmuramoyl-L-alanine + D-Glu + ATP
Outputs: UDP-N-acetylmuramoyl-L-alanyl-D-glutamate + Pi + ADP
Takes place in: cytosol
Catalyst: Homologues of Mur ligase family protein (LOC_OS10G40130.1), UDP-N-acetylmuramoylalanine-D-glutamate ligase activity (EC 6.3.2.9)
Where:
  D-Glu = D-glutamic acid
  UDP-N-acetylmuramoyl-L-alanyl-D-glutamate = UDP-N-acetylmuramoyl-L-alanyl-D-glutamic acid
  Homologues of Mur ligase family protein (LOC_OS10G40130.1) = any of GSBRNA2T00056424001, GSBRNA2T00032758001
Followed by: step 2

(2) UDP-N-acetylmuramoylalanyl-D-glutamate--2,6-diaminopimelate ligase
Inputs: UDP-N-acetylmuramoyl-L-alanyl-D-glutamate + meso-diaminopimelate + ATP
Outputs: UDP-N-acetylmuramoyl-L-alanyl-D-glutamyl-meso-2,6-diaminoheptanedioate + Pi + ADP
Takes place in: cytosol
Catalyst: Homologues of Mur ligase family protein (LOC_OS10G40130.1), UDP-N-acetylmuramoylalanine-D-glutamate ligase activity (EC 6.3.2.9)
Where:
  meso-diaminopimelate = meso-2,6-diaminopimelic acid
  UDP-N-acetylmuramoyl-L-alanyl-D-glutamyl-meso-2,6-diaminoheptanedioate = UDP-N-acetylmuramoyl-L-alanyl-D-gamma-glutamyl-meso-2,6-diaminoheptanedioic acid
Followed by: step 4

(3) D-alanine--D-alanine ligase
Inputs: 2 D-Ala [cytosol] + ATP [cytosol]
Outputs: D-alanyl-D-alanine [cytoplasm] + Pi [cytosol] + ADP [cytosol]
Catalyst: D-alanine--D-alanine ligase [cytosol], D-alanine-D-alanine ligase activity (EC 6.3.2.4)
Where:
  D-Ala = D-alanine
  D-alanine--D-alanine ligase = any of Homologues of phosphoribosylaminoimidazole carboxylase (LOC_OS01G10280.1), Homologues of D-alanine--D-alanine ligase family (LOC_OS07G49110.1)
  Homologues of phosphoribosylaminoimidazole carboxylase (LOC_OS01G10280.1) = any of LOC106410642, LOC106427767, GSBRNA2T00155338001, GSBRNA2T00124907001
  Homologues of D-alanine--D-alanine ligase family (LOC_OS07G49110.1) = any of GSBRNA2T00111671001, GSBRNA2T00083390001, GSBRNA2T00117133001, LOC106353000
Followed by: step 4

(4) UDP-N-acetylmuramoylalanyl-D-glutamyl-2,6-diaminopimelate--D-alanyl- D-alanine ligase
Inputs: UDP-N-acetylmuramoyl-L-alanyl-D-glutamyl-meso-2,6-diaminoheptanedioate [cytosol] + D-alanyl-D-alanine [cytoplasm] + ATP [cytosol]
Outputs: a UDP-N-acetylmuramoyl-pentapeptide [cytosol] + Pi [cytosol] + ADP [cytosol]
Catalyst: Homologues of Mur ligase family protein (LOC_OS10G40130.1) [cytosol], UDP-N-acetylmuramoylalanine-D-glutamate ligase activity (EC 6.3.2.9)

(5) UDP-N-acetylglucosamine 1-carboxyvinyltransferase
Inputs: UDP-GlcNAc + PEP
Outputs: UDP-GlcNAc-enolpyruvate + Pi
Takes place in: cytosol
Catalyst: Homologues of UDP-N-acetylglucosamine transferase subunit ALG13 (LOC_OS02G26814.1), UDP-N-acetylglucosamine 1-carboxyvinyltransferase activity (EC 2.5.1.7)
Where:
  UDP-GlcNAc = UDP-N-acetyl-alpha-D-glucosamine(2-)
  PEP = phosphonatoenolpyruvate
  UDP-GlcNAc-enolpyruvate = UDP-N-acetyl-3-O-(1-carboxyvinyl)-D-glucosamine
  Homologues of UDP-N-acetylglucosamine transferase subunit ALG13 (LOC_OS02G26814.1) = any of LOC111215045, LOC106437451

Members (12): GSBRNA2T00032758001, GSBRNA2T00056424001, GSBRNA2T00083390001, GSBRNA2T00111671001, GSBRNA2T00117133001, GSBRNA2T00124907001, GSBRNA2T00155338001, LOC106353000, LOC106410642, LOC106427767, LOC106437451, LOC111215045